Purine nucleoside salvage in Thermococcus onnurineus NA1

Class: Purine metabolism. Proteins placed by automatic annotation (unreviewed entries).

Member: purine-nucleoside phosphorylase (EC 2.4.2.1). Genes: TON_0128 (B6YSS6)
  a purine D-ribonucleoside + phosphate = a purine nucleobase + alpha-D-ribose 1-phosphate [RHEA:19805]
